One subsystem of EMBL GEMs Tersicoccus phoenicis DSM 30849, a genome-scale metabolic model of Tersicoccus phoenicis DSM 30849: 4 reactions and 3 genes.
The model file names no subsystems; reactions are grouped by the subsystem or pathway that their identifiers have in BiGG, VMH, KEGG or MetaCyc, so a group may be only a fragment of its pathway.

reaction | equation | compartment | EC | gene rule | PMID
Benzyl alcohol dehydrogenase | NAD+ + Benzyl alcohol ⇌ H+ + NADH + Benzaldehyde | cytosol | 1.1.1.90 | WP_076701986.1 | -
Benzaldehyde dehydrogenase | H2O + NAD+ + Benzaldehyde → 2 H+ + NADH + Benzoate | cytosol | 1.2.1.29 | WP_076702015.1 | -
Succinyl:benzoate CoA transferase | 4 H+ + Succinyl-CoA + Benzoate ⇌ Succinate + Benzoyl-CoA | cytosol | - | WP_076700312.1 | -
Succinyl:4-hydroxybenzoate CoA transferase | 4-Hydroxybenzoate + Succinyl-CoA ⇌ Succinate + 4 hydroxybenoyl CoA | cytosol | - | WP_076700312.1 | -

Genes: WP_076701986.1, WP_076702015.1, WP_076700312.1

Subsystem: Aromatic Compound degradation